Organism: Pieris macdunnoughi. Proteins placed by automatic annotation (unreviewed entries).

Sub-pathway: phosphatidylglycerol from CDP-diacylglycerol
Step 1 of 2: CDP-diacylglycerol--glycerol-3-phosphate 1-phosphatidyltransferase (EC 2.7.8.5). Genes: PMACD_LOCUS6599 (A0A821RUK7)
  a CDP-1,2-diacyl-sn-glycerol + sn-glycerol 3-phosphate = a 1,2-diacyl-sn-glycero-3-phospho-(1'-sn-glycero-3'-phosphate) + CMP + H(+) [RHEA:12593]

Pathway: phosphatidylglycerol biosynthesis (phospholipid metabolism) in Pieris macdunnoughi.
